Xylene degradation - Bradyrhizobium sp. BTAi1
KEGG pathway bbt00622
Organism: Bradyrhizobium sp. BTAi1 (Prokaryotes > Bacteria > Alphaproteobacteria > Bradyrhizobium)
The steps and any description are KEGG's general ones. This genome's genes are matched to them by orthology.
Class: Metabolism > Xenobiotics biodegradation and metabolism

Xylene degradation, xylene => methylbenzoate (module M00537, partly present)
1) p-Xylene => 4-Methylbenzyl alcohol. Reaction R05288. No gene is listed for this step.
2) 4-Methylbenzyl alcohol => p-Tolualdehyde. 4-Methylbenzyl alcohol + NAD+ <=> p-Tolualdehyde + NADH + H+ (R05282, EC 1.1.1.90). Catalysed by aryl-alcohol dehydrogenase: xylB (BBta_6644).
3) p-Tolualdehyde => Toluate. p-Tolualdehyde + NADP+ + H2O <=> Toluate + NADPH + H+ (R05289, EC 1.2.1.28). Catalysed by benzaldehyde dehydrogenase (NAD): xylC (BBta_6645).
4) New starting compound: o-Xylene => 2-Methylbenzyl alcohol. Reaction R05442. No gene is listed for this step.
5) 2-Methylbenzyl alcohol => 2-Methylbenzaldehyde. 2-Methylbenzyl alcohol + NAD+ <=> 2-Methylbenzaldehyde + NADH + H+ (R05348, EC 1.1.1.90). Catalysed by aryl-alcohol dehydrogenase: xylB.
6) 2-Methylbenzaldehyde => o-Toluate. 2-Methylbenzaldehyde + NADP+ + H2O <=> o-Toluate + NADPH + H+ (R05663, EC 1.2.1.28). Catalysed by benzaldehyde dehydrogenase (NAD): xylC.
7) New starting compound: m-Xylene => 3-Methylbenzyl alcohol. Reaction R05443. No gene is listed for this step.
8) 3-Methylbenzyl alcohol => 3-Methylbenzaldehyde. 3-Methylbenzyl alcohol + NAD+ <=> 3-Methylbenzaldehyde + NADH + H+ (R05347, EC 1.1.1.90). Catalysed by aryl-alcohol dehydrogenase: xylB.
9) 3-Methylbenzaldehyde => m-Methylbenzoate. 3-Methylbenzaldehyde + NADP+ + H2O <=> m-Methylbenzoate + NADPH + H+ (R05664, EC 1.2.1.28). Catalysed by benzaldehyde dehydrogenase (NAD): xylC.

Further reactions
- 2-Hydroxy-2,4-pentadienoate => 4-Hydroxy-2-oxopentanoate. 2-Hydroxy-2,4-pentadienoate + H2O <=> 4-Hydroxy-2-oxopentanoate (R02601, EC 4.2.1.80). Catalysed by 2-keto-4-pentenoate hydratase: BBta_0175, BBta_5513.
- 2-Hydroxy-5-methyl-cis,cis-muconate <=> 2-Oxo-5-methyl-cis-muconate (R05389, EC 5.3.2.6). Catalysed by 4-oxalocrotonate tautomerase: BBta_1741, BBta_1900, BBta_4893, BBta_2242.
